A KEGG organism pathway
Organism: Pseudomonas monteilii SB3078 (Prokaryotes > Bacteria > other Gammaproteobacteria > Pseudomonas)
Projected from a reference pathway through KEGG orthologs, so not all of it need apply to this organism.

Reaction sequence 1
Step 1: Pyruvate => (S)-2-Acetolactate. (S)-2-Acetolactate + CO2 <=> 2 Pyruvate (R00226, EC 2.2.1.6). Catalysed by acetolactate synthase I/II/III large subunit: X969_20960, X969_22305, X969_20120, X969_12545; acetolactate synthase I/III small subunit: X969_22300.
Step 2: (S)-2-Acetolactate <=> 3-Hydroxy-3-methyl-2-oxobutanoic acid (R05071, EC 1.1.1.86). Catalysed by ketol-acid reductoisomerase: X969_22295.
Step 3: 3-Hydroxy-3-methyl-2-oxobutanoic acid <=> (R)-2,3-Dihydroxy-3-methylbutanoate. (R)-2,3-Dihydroxy-3-methylbutanoate + NADP+ <=> 3-Hydroxy-3-methyl-2-oxobutanoic acid + NADPH + H+ (R04440, EC 1.1.1.86). Catalysed by ketol-acid reductoisomerase: X969_22295.
Alternative to steps 2-3: (S)-2-Acetolactate => (R)-2,3-Dihydroxy-3-methylbutanoate. (R)-2,3-Dihydroxy-3-methylbutanoate + NADP+ <=> (S)-2-Acetolactate + NADPH + H+ (R04439, EC 1.1.1.86). Catalysed by ketol-acid reductoisomerase: X969_22295.
Step 4: (R)-2,3-Dihydroxy-3-methylbutanoate => 3-Methyl-2-oxobutanoic acid. (R)-2,3-Dihydroxy-3-methylbutanoate <=> 3-Methyl-2-oxobutanoic acid + H2O (R04441, EC 4.2.1.9). Catalysed by dihydroxy-acid dehydratase: X969_24565.
Step 5: 3-Methyl-2-oxobutanoic acid => L-Valine. L-Valine + 2-Oxoglutarate <=> 3-Methyl-2-oxobutanoic acid + L-Glutamate (R01214, EC 2.6.1.42). Catalysed by branched-chain amino acid aminotransferase: X969_11920.
Step 6: New starting compound: 2-Oxobutanoate => (S)-2-Aceto-2-hydroxybutanoate. Pyruvate + 2-Oxobutanoate <=> (S)-2-Aceto-2-hydroxybutanoate + CO2 (R08648, EC 2.2.1.6). Catalysed by acetolactate synthase I/II/III large subunit: X969_20960, X969_22305, X969_20120, X969_12545; acetolactate synthase I/III small subunit: X969_22300.
Step 7: (S)-2-Aceto-2-hydroxybutanoate <=> (R)-3-Hydroxy-3-methyl-2-oxopentanoate (R05069, EC 1.1.1.86). Catalysed by ketol-acid reductoisomerase: X969_22295.
Step 8: (R)-3-Hydroxy-3-methyl-2-oxopentanoate <=> (R)-2,3-Dihydroxy-3-methylpentanoate. (R)-2,3-Dihydroxy-3-methylpentanoate + NADP+ <=> (R)-3-Hydroxy-3-methyl-2-oxopentanoate + NADPH + H+ (R05068, EC 1.1.1.86). Catalysed by ketol-acid reductoisomerase: X969_22295.
Step 9: (R)-2,3-Dihydroxy-3-methylpentanoate => (S)-3-Methyl-2-oxopentanoic acid. (R)-2,3-Dihydroxy-3-methylpentanoate <=> (S)-3-Methyl-2-oxopentanoic acid + H2O (R05070, EC 4.2.1.9). Catalysed by dihydroxy-acid dehydratase: X969_24565.
Step 10: (S)-3-Methyl-2-oxopentanoic acid => L-Isoleucine. L-Isoleucine + 2-Oxoglutarate <=> (S)-3-Methyl-2-oxopentanoic acid + L-Glutamate (R02199, EC 2.6.1.42). Catalysed by branched-chain amino acid aminotransferase: X969_11920.

Reaction sequence 2
Step 1: 3-Methyl-2-oxobutanoic acid + Acetyl-CoA => alpha-Isopropylmalate. alpha-Isopropylmalate + CoA <=> Acetyl-CoA + 3-Methyl-2-oxobutanoic acid + H2O (R01213, EC 2.3.3.13). Catalysed by 2-isopropylmalate synthase: X969_09835, X969_03490.
Step 2: alpha-Isopropylmalate <=> (2R,3S)-3-Isopropylmalate. alpha-Isopropylmalate <=> 2-Isopropylmaleate + H2O (R03968, EC 4.2.1.33). Catalysed by 3-isopropylmalate/(R)-2-methylmalate dehydratase large subunit: X969_05875; 3-isopropylmalate/(R)-2-methylmalate dehydratase small subunit: X969_05880. Then: (2R,3S)-3-Isopropylmalate <=> 2-Isopropylmaleate + H2O (R04001, EC 4.2.1.33). Catalysed by 3-isopropylmalate/(R)-2-methylmalate dehydratase large subunit: X969_05875; 3-isopropylmalate/(R)-2-methylmalate dehydratase small subunit: X969_05880.
Step 3: (2R,3S)-3-Isopropylmalate => 4-Methyl-2-oxopentanoate. (2R,3S)-3-Isopropylmalate + NAD+ <=> (2S)-2-Isopropyl-3-oxosuccinate + NADH + H+ (R04426, EC 1.1.1.85). Catalysed by 3-isopropylmalate dehydrogenase: X969_05890. Then: 4-Methyl-2-oxopentanoate + CO2 <=> (2S)-2-Isopropyl-3-oxosuccinate (R01652). Non-enzymatic.

Reaction sequence 3 (genes listed for only part of it)
Step 1: Pyruvate => (R)-2-Methylmalate. Reaction R07399. No gene is listed for this step.
Step 2: (R)-2-Methylmalate => 2-Methylmaleate. (R)-2-Methylmalate <=> 2-Methylmaleate + H2O (R03896, EC 4.2.1.35). Catalysed by 3-isopropylmalate/(R)-2-methylmalate dehydratase large subunit: X969_05875; 3-isopropylmalate/(R)-2-methylmalate dehydratase small subunit: X969_05880.
Step 3: 2-Methylmaleate => D-erythro-3-Methylmalate. 2-Methylmaleate + H2O <=> D-erythro-3-Methylmalate (R03898, EC 4.2.1.35). Catalysed by 3-isopropylmalate/(R)-2-methylmalate dehydratase large subunit: X969_05875; 3-isopropylmalate/(R)-2-methylmalate dehydratase small subunit: X969_05880.
Step 4: D-erythro-3-Methylmalate => 2-Oxobutanoate. 2-Oxobutanoate + CO2 + NADH + H+ <=> D-erythro-3-Methylmalate + NAD+ (R00994, EC 1.1.1.85). Catalysed by 3-isopropylmalate dehydrogenase: X969_05890.

Further reactions
L-Threonine => 2-Oxobutanoate. L-Threonine <=> 2-Oxobutanoate + Ammonia (R00996, EC 4.3.1.19). Catalysed by threonine dehydratase: eutB (X969_02005), X969_24680, X969_13975; L-serine/L-threonine ammonia-lyase: X969_14295.
3-Methyl-2-oxobutanoic acid <=> L-Valine. L-Valine + Pyruvate <=> 3-Methyl-2-oxobutanoic acid + L-Alanine (R01215, EC 2.6.1.66). Catalysed by alanine-synthesizing transaminase: X969_05500.
3-Methyl-2-oxobutanoic acid => L-Valine. L-Valine + H2O + NAD+ <=> 3-Methyl-2-oxobutanoic acid + Ammonia + NADH + H+ (R01434, EC 1.4.1.9). Catalysed by leucine dehydrogenase: X969_21885.
(S)-3-Methyl-2-oxopentanoic acid => L-Isoleucine. L-Isoleucine + NAD+ + H2O <=> (S)-3-Methyl-2-oxopentanoic acid + Ammonia + NADH + H+ (R02196, EC 1.4.1.9). Catalysed by leucine dehydrogenase: X969_21885.
L-Leucine <=> 4-Methyl-2-oxopentanoate. L-Leucine + H2O + NAD+ <=> 4-Methyl-2-oxopentanoate + Ammonia + NADH + H+ (R01088, EC 1.4.1.9). Catalysed by leucine dehydrogenase: X969_21885.
L-Leucine <=> 4-Methyl-2-oxopentanoate. L-Leucine + 2-Oxoglutarate <=> 4-Methyl-2-oxopentanoate + L-Glutamate (R01090, EC 2.6.1.42). Catalysed by branched-chain amino acid aminotransferase: X969_11920.

Compounds on the reference map, across all species
Pyruvate; Acetyl-CoA; 2-Oxobutanoate; L-Leucine; 3-Methyl-2-oxobutanoic acid; L-Valine; L-Threonine; 4-Methyl-2-oxopentanoate; L-Isoleucine; (S)-3-Methyl-2-oxopentanoic acid; 2-Methylmaleate; alpha-Isopropylmalate; (R)-2-Methylmalate; 2-Isopropylmaleate; 3-Hydroxy-3-methyl-2-oxobutanoic acid; (2S)-2-Isopropyl-3-oxosuccinate; (R)-2,3-Dihydroxy-3-methylbutanoate; (2R,3S)-3-Isopropylmalate; (S)-2-Aceto-2-hydroxybutanoate; (R)-2,3-Dihydroxy-3-methylpentanoate; (S)-2-Acetolactate; D-erythro-3-Methylmalate; (R)-3-Hydroxy-3-methyl-2-oxopentanoate

This pathway is Valine, leucine and isoleucine biosynthesis - Pseudomonas monteilii SB3078.
KEGG pathway pmon00290
Class: Metabolism > Amino acid metabolism

Modules complete in this genome
Valine/isoleucine biosynthesis, pyruvate => valine / 2-oxobutanoate => isoleucine (M00019)
Isoleucine biosynthesis, threonine => 2-oxobutanoate => isoleucine (M00570)
Leucine biosynthesis, 2-oxoisovalerate => 2-oxoisocaproate (M00432)

Related pathways
Glycine, serine and threonine metabolism; Valine, leucine and isoleucine degradation; Pyruvate metabolism
